Cysteine biosynthesis in Petrimonas mucosa ING2-E5A

Genome GCF_900095795.1 (Bacteroidota); 2 of 8 orthologous groups present.

- CysE, Serine acetyltransferase (COG1045; EC 2.3.1.30): ING2E5A_RS11890 (WP_071137584.1, 273 aa)
- CysK, Cysteine synthase (COG0031; EC 2.5.1.47): ING2E5A_RS11885 (WP_071137583.1, 302 aa)
Not found in this genome: CysN (COG2895), MET3 (COG2046), CysC (COG0529), CysH (COG0175), CysJ (COG0369), CysI (COG0155)
